A KEGG organism pathway
Organism: Carnobacterium maltaromaticum (Prokaryotes > Bacteria > Bacilli > Carnobacterium)
Derived from the reference map by orthology, which does not show that the pathway is active here.

## Reaction sequence 1 (genes listed for only part of it)
Step 1: Chorismate <=> Isochorismate (R01717, EC 5.4.4.2). Catalysed by menaquinone-specific isochorismate synthase: menF (BN424_3102).
Step 2: Isochorismate => 2-Succinyl-5-enolpyruvyl-6-hydroxy-3-cyclohexene-1-carboxylate. Isochorismate + 2-Oxoglutarate <=> 2-Succinyl-5-enolpyruvyl-6-hydroxy-3-cyclohexene-1-carboxylate + CO2 (R08165, EC 2.2.1.9). Catalysed by 2-succinyl-5-enolpyruvyl-6-hydroxy-3-cyclohexene-1-carboxylate synthase: menD (BN424_3101).
Step 3: 2-Succinyl-5-enolpyruvyl-6-hydroxy-3-cyclohexene-1-carboxylate => (1R,6R)-6-Hydroxy-2-succinylcyclohexa-2,4-diene-1-carboxylate. 2-Succinyl-5-enolpyruvyl-6-hydroxy-3-cyclohexene-1-carboxylate <=> (1R,6R)-6-Hydroxy-2-succinylcyclohexa-2,4-diene-1-carboxylate + Pyruvate (R08166, EC 4.2.99.20). Catalysed by 2-succinyl-6-hydroxy-2,4-cyclohexadiene-1-carboxylate synthase: menH (BN424_3100).
Step 4: (1R,6R)-6-Hydroxy-2-succinylcyclohexa-2,4-diene-1-carboxylate => 2-Succinylbenzoate. 2-Succinylbenzoate + H2O <=> (1R,6R)-6-Hydroxy-2-succinylcyclohexa-2,4-diene-1-carboxylate (R04031, EC 4.2.1.113). Catalysed by o-succinylbenzoate synthase: menC (BN424_3099).
Step 5: 2-Succinylbenzoate => 2-Succinylbenzoyl-CoA. ATP + 2-Succinylbenzoate + CoA <=> AMP + Diphosphate + 2-Succinylbenzoyl-CoA (R04030, EC 6.2.1.26). Catalysed by o-succinylbenzoate---CoA ligase: menE (BN424_3215).
Step 6: 2-Succinylbenzoyl-CoA <=> 1,4-Dihydroxy-2-naphthoyl-CoA. 2-Succinylbenzoyl-CoA <=> 1,4-Dihydroxy-2-naphthoyl-CoA + H2O (R07263, EC 4.1.3.36). Catalysed by naphthoate synthase: menB (BN424_3216).
Step 7: 1,4-Dihydroxy-2-naphthoyl-CoA => 1,4-Dihydroxy-2-naphthoate. 1,4-Dihydroxy-2-naphthoyl-CoA + H2O <=> 1,4-Dihydroxy-2-naphthoate + CoA (R07262, EC 3.1.2.28). Catalysed by 1,4-dihydroxy-2-naphthoyl-CoA hydrolase: ydiI (BN424_3217).
Step 8: 1,4-Dihydroxy-2-naphthoate + all-trans-Polyprenyl diphosphate => Demethylmenaquinol. all-trans-Polyprenyl diphosphate + 1,4-Dihydroxy-2-naphthoate <=> Demethylmenaquinol + Diphosphate + CO2 (R10757, EC 2.5.1.74). Catalysed by 1,4-dihydroxy-2-naphthoate polyprenyltransferase: menA (BN424_906).
Step 9: Demethylmenaquinol => Menaquinol. Reaction R09736. No gene is listed for this step.

## Further reactions
- Phylloquinone => Phylloquinol. Phylloquinone + NADH + H+ <=> Phylloquinol + NAD+ (R03816, EC 1.6.5.2). Catalysed by NAD(P)H dehydrogenase (quinone): BN424_2268.
- Menaquinone => Menaquinol. Menaquinone + H+ + NADH <=> Menaquinol + NAD+ (R02964, EC 1.6.5.2). Catalysed by NAD(P)H dehydrogenase (quinone): BN424_2268.

Name of this pathway: Ubiquinone and other terpenoid-quinone biosynthesis - Carnobacterium maltaromaticum
KEGG pathway cml00130
Class: Metabolism > Metabolism of cofactors and vitamins
